A KEGG organism pathway
Organism: Rhizobium sullae (Prokaryotes > Bacteria > Alphaproteobacteria > Rhizobium)
Derived from the reference map by orthology, which does not show that the pathway is active here.

## Interactions and regulation (reference wiring, genes placed by orthology)
- N2599_24810 [ptsI] activates N2599_18210 [ptsH]/N2599_24815 [ptsH] by phosphorylation.
- N2599_18210 [ptsH]/N2599_24815 [ptsH] activates N2599_18215 [manXa] by phosphorylation.
- N2599_18215 [manXa] is linked to D-Mannose 6-phosphate (relation type not given).
- D-Mannose is linked to N2599_18215 [manXa] (relation type not given).
- Nitrogen is linked to ptsN (relation type not given).

## Genes
- N2599_24810: PEP-utilizing enzyme [K08483; EC 2.7.3.9]
- N2599_18210: HPr family phosphocarrier protein [K02784]
- N2599_24815: HPr family phosphocarrier protein [K02784]
- N2599_18215: PTS sugar transporter subunit IIA [K02793; EC 2.7.1.191]
- ptsP (N2599_15945): phosphoenolpyruvate--protein phosphotransferase [K08484; EC 2.7.3.9]
- ptsN (N2599_00270): PTS IIA-like nitrogen regulatory protein PtsN [K02806; EC 2.7.1.-]

This pathway is Phosphotransferase system (PTS) - Rhizobium sullae.
KEGG pathway rsul02060
Class: Environmental Information Processing > Membrane transport
